# Ascorbate and aldarate metabolism - Alistipes sp. dk3624
KEGG pathway ald00053
Organism: Alistipes sp. dk3624 (Prokaryotes > Bacteria > Bacteroidota > Alistipes)
Genes are placed on KEGG's reference pathway by orthology. The organism may not use every step.
Class: Metabolism > Carbohydrate metabolism

Reactions:
* UDP-glucose => UDP-glucuronate. UDP-glucose + H2O + 2 NAD+ <=> UDP-glucuronate + 2 NADH + 2 H+ (R00286, EC 1.1.1.22). Catalysed by UDPglucose 6-dehydrogenase: GFH31_07260.
* L-Gulonate <=> L-Gulono-1,4-lactone. L-Gulono-1,4-lactone + H2O <=> L-Gulonate (R02933, EC 3.1.1.17). Catalysed by gluconolactonase: GFH31_12050.
* L-Xylulose 5-phosphate => L-Ribulose 5-phosphate. L-Ribulose 5-phosphate <=> L-Xylulose 5-phosphate (R03244, EC 5.1.3.22). Catalysed by L-ribulose-5-phosphate 3-epimerase: GFH31_12510.
* D-Glucuronolactone <=> D-Glucarate. D-Glucuronolactone + NAD+ + 2 H2O <=> D-Glucarate + NADH + H+ (R02957, EC 1.2.1.3). Catalysed by aldehyde dehydrogenase (NAD+): GFH31_04605.
* 2,5-Dioxopentanoate <=> 2-Oxoglutarate. 2,5-Dioxopentanoate + NADP+ + H2O <=> 2-Oxoglutarate + NADPH + H+ (R00264, EC 1.2.1.3). Catalysed by aldehyde dehydrogenase (NAD+): GFH31_04605.
